Organism: Musa acuminata
Source: MapMan bin assignment (PLAZA 5.0)

Genes assigned to this bin (1):
- Ma07_g28260

MapMan bin: RNA processing > organelle machinery > post-transcriptional gene expression regulation > plastidial RNA processing factor (SVR7)
Identifier: 16.11.5.9
Parent bin: RNA processing > organelle machinery > post-transcriptional gene expression regulation
